Organism: Syntrophus gentianae. Proteins placed by automatic annotation (unreviewed entries).

Other members. Genes: efp (SAMN04489760_1175, A0A1H7YLX0)

Pathway: polypeptide chain elongation (protein biosynthesis) in Syntrophus gentianae.
